A KEGG organism pathway
Organism: Choristoneura fumiferana (eastern spruce budworm) (Eukaryotes > Animals > Insects > Lepidoptera)
The steps and any description are KEGG's general ones. This genome's genes are matched to them by orthology.
Only part of this genome's gene assignments is listed here.

[Reaction sequence 1 (genes listed for only part of it)]
(1) Ammonia => L-Glutamine. ATP + L-Glutamate + Ammonia <=> ADP + Orthophosphate + L-Glutamine (R00253, EC 6.3.1.2). Catalysed by glutamine synthetase: Gs2 (141435612).
(2) L-Glutamine => Carbamoyl phosphate. 2 ATP + L-Glutamine + HCO3- + H2O <=> 2 ADP + Orthophosphate + L-Glutamate + Carbamoyl phosphate (R00575, EC 6.3.5.5). Catalysed by carbamoyl-phosphate synthase / aspartate carbamoyltransferase / dihydroorotase: rudimentary (141428161).
(3) Carbamoyl phosphate => L-Citrulline. Reaction R01398.
(4) L-Citrulline => N-(L-Arginino)succinate. ATP + L-Citrulline + L-Aspartate <=> AMP + Diphosphate + N-(L-Arginino)succinate (R01954, EC 6.3.4.5). Catalysed by argininosuccinate synthase: Ass (141426215).
(5) N-(L-Arginino)succinate => L-Arginine. N-(L-Arginino)succinate <=> Fumarate + L-Arginine (R01086, EC 4.3.2.1). Catalysed by argininosuccinate lyase: Argl (141428169).
(6) L-Arginine => CO2 + Ammonia. Reaction R13308.

[Further reactions]
L-Arginine => L-Ornithine + Urea. L-Arginine + H2O <=> L-Ornithine + Urea (R00551, EC 3.5.3.1). Catalysed by arginase: arg (141427508).
L-Glutamate <=> Ammonia. L-Glutamate + NAD+ + H2O <=> 2-Oxoglutarate + Ammonia + NADH + H+ (R00243, EC 1.4.1.3). Catalysed by glutamate dehydrogenase (NAD(P)+): Gdh (141434052), 141434560.
L-Glutamate <=> Ammonia. L-Glutamate + NADP+ + H2O <=> 2-Oxoglutarate + Ammonia + NADPH + H+ (R00248, EC 1.4.1.3). Catalysed by glutamate dehydrogenase (NAD(P)+): Gdh, 141434560.
L-Arginine <=> L-Citrulline. 2 L-Arginine + 4 Oxygen + 3 NADPH + 3 H+ <=> 2 Nitric oxide + 2 L-Citrulline + 3 NADP+ + 4 H2O (R00557, EC 1.14.13.39). Catalysed by nitric-oxide synthase, brain: Nos (141428283).
L-Glutamine => Ammonia. L-Glutamine + H2O <=> L-Glutamate + Ammonia (R00256, EC 3.5.1.2, 6.3.5.5). Catalysed by glutaminase: GLS (141438277); carbamoyl-phosphate synthase / aspartate carbamoyltransferase / dihydroorotase: rudimentary.
2-Oxoglutarate => L-Glutamate. L-Aspartate + 2-Oxoglutarate <=> Oxaloacetate + L-Glutamate (R00355, EC 2.6.1.1). Catalysed by aspartate aminotransferase, cytoplasmic: Got1 (141431116), 141445226; aspartate aminotransferase, mitochondrial: 141426119, Got2 (141426842).

Name of this pathway: Arginine biosynthesis - Choristoneura fumiferana (eastern spruce budworm)
KEGG pathway cfum00220
Class: Metabolism > Amino acid metabolism
